A KEGG organism pathway
Organism: Ruania halotolerans (Prokaryotes > Bacteria > Actinomycetota > Ruania)
Genes are placed on KEGG's reference pathway by orthology. The organism may not use every step.

Reactions:
* L-Glutamate => L-Glutamyl 5-phosphate. ATP + L-Glutamate <=> ADP + L-Glutamyl 5-phosphate (R00239, EC 2.7.2.11). Catalysed by glutamate 5-kinase: proB (LQF10_07205).
* L-Glutamyl 5-phosphate => L-Glutamate 5-semialdehyde. L-Glutamate 5-semialdehyde + Orthophosphate + NADP+ <=> L-Glutamyl 5-phosphate + NADPH + H+ (R03313, EC 1.2.1.41). Catalysed by glutamate-5-semialdehyde dehydrogenase: LQF10_07225.
* OA-6129 A => OA-6129 B2. OA-6129 A + 2-Oxoglutarate + Oxygen <=> OA-6129 B2 + Succinate + CO2 (R10735, EC 1.14.20.-). Catalysed by 2-oxoglutarate-dependent dioxygenase: LQF10_09425.
* 8-Dehydroxythienamycin => Thienamycin. 8-Dehydroxythienamycin + 2-Oxoglutarate + Oxygen <=> Thienamycin + Succinate + CO2 (R13553, EC 1.14.20.-). Catalysed by 2-oxoglutarate-dependent dioxygenase: LQF10_09425.

This pathway is Carbapenem biosynthesis - Ruania halotolerans.
KEGG pathway rhal00332
Class: Metabolism > Biosynthesis of other secondary metabolites

Carbapenems are broad-spectrum beta-lactam antibiotics, which are often considered as the antibiotics of last resort. A naturally occurring carbapenem, thienamycin, was first discovered in Streptomyces cattleya. This diagram shows how a simple carbapenem, carbapenem-3-carboxylate, is synthesized from malonyl-CoA and pyrroline-5-carboxylate. For structurally complex carbapenems, such as thienamycin, olivanic acid, epi-thienamycin and carbapenems of the OA-6129 group, uncertainty remains about the mechanism and timing for the inversion of the C-5 carbapenam bridgehead, the desaturation of the C-2/C-3 bond and the attachment of the C-2 and C-6 side chains.
